Glycolysis in Thamnidium elegans

Class: Carbohydrate degradation. Proteins placed by automatic annotation (unreviewed entries).

Sub-pathway: D-glyceraldehyde 3-phosphate and glycerone phosphate from D-glucose
Step 1 of 4: hexokinase (EC 2.7.1.1); glucokinase (EC 2.7.1.2). Genes: INT48_005671 (A0A8H7SN07)
  D-glucose + ATP = D-glucose 6-phosphate + ADP + H(+) [RHEA:17825]
  a D-hexose + ATP = a D-hexose 6-phosphate + ADP + H(+) [RHEA:22740]
Step 1 of 4: hexokinase (EC 2.7.1.1); glucokinase (EC 2.7.1.2). Genes: INT48_003161 (A0A8H7SFE6), INT48_004296 (A0A8H7SX15)
  D-glucose + ATP = D-glucose 6-phosphate + ADP + H(+) [RHEA:17825]
  a D-hexose + ATP = a D-hexose 6-phosphate + ADP + H(+) [RHEA:22740]
  D-fructose + ATP = D-fructose 6-phosphate + ADP + H(+) [RHEA:16125]
Step 1 of 4: hexokinase (EC 2.7.1.1). Genes: INT48_000094 (A0A8H7SR69), INT48_002352 (A0A8H7SW97)
  a D-hexose + ATP = a D-hexose 6-phosphate + ADP + H(+) [RHEA:22740]
  D-fructose + ATP = D-fructose 6-phosphate + ADP + H(+) [RHEA:16125]
Step 2 of 4: glucose-6-phosphate isomerase (EC 5.3.1.9). Genes: pgi (INT48_004846, A0A8H7SSI5)
  alpha-D-glucose 6-phosphate = beta-D-fructose 6-phosphate [RHEA:11816]
Step 3 of 4: 6-phosphofructokinase (EC 2.7.1.11). Genes: INT48_004367 (A0A8H7SMJ8), INT48_009674 (A0A8H7T0P0)
  beta-D-fructose 6-phosphate + ATP = beta-D-fructose 1,6-bisphosphate + ADP + H(+) [RHEA:16109]
Step 4 of 4: fructose-bisphosphate aldolase (EC 4.1.2.13). Genes: INT48_004491 (A0A8H7SXX4), INT48_004512 (A0A8H7W3W3)
  beta-D-fructose 1,6-bisphosphate = D-glyceraldehyde 3-phosphate + dihydroxyacetone phosphate [RHEA:14729]

Sub-pathway: D-glyceraldehyde 3-phosphate from glycerone phosphate
Step 1 of 1: triose-phosphate isomerase (EC 5.3.1.1). Genes: INT48_008240 (A0A8H7SNT8)
  D-glyceraldehyde 3-phosphate = dihydroxyacetone phosphate [RHEA:18585]

Sub-pathway: pyruvate from D-glyceraldehyde 3-phosphate
Step 1 of 5: glyceraldehyde-3-phosphate dehydrogenase (phosphorylating) (EC 1.2.1.12); glyceraldehyde-3-phosphate dehydrogenase (NAD(P)(+)) (phosphorylating) (EC 1.2.1.59). Genes: INT48_008838 (A0A8H7SQH5), INT48_000469 (A0A8H7ST04), INT48_002666 (A0A8H7SYN4), INT48_004093 (A0A8H7VS44)
  D-glyceraldehyde 3-phosphate + phosphate + NAD(+) = (2R)-3-phospho-glyceroyl phosphate + NADH + H(+) [RHEA:10300]
Step 3 of 5: phosphoglycerate mutase (2,3-diphosphoglycerate-dependent) (EC 5.4.2.11); phosphoglycerate mutase (2,3-diphosphoglycerate-independent) (EC 5.4.2.12). Genes: INT48_002199 (A0A8H7W464)
  (2R)-2-phosphoglycerate = (2R)-3-phosphoglycerate [RHEA:15901]
Step 4 of 5: phosphopyruvate hydratase (EC 4.2.1.11). Genes: INT48_002974 (A0A8H7SNH2), INT48_002920 (A0A8H7SNJ5)
  (2R)-2-phosphoglycerate = phosphoenolpyruvate + H2O [RHEA:10164]
Step 5 of 5: pyruvate kinase (EC 2.7.1.40). Genes: INT48_007424 (A0A8H7SP10), INT48_009364 (A0A8H7SSM1), INT48_009669 (A0A8H7SZ74)
  pyruvate + ATP = phosphoenolpyruvate + ADP + H(+) [RHEA:18157]

Not placed at a step:
Other members. Genes: INT48_008679 (A0A8H7SIU0), INT48_003011 (A0A8H7SLC7), INT48_002987 (A0A8H7SNN4), INT48_005774 (A0A8H7SRB4), INT48_004599 (A0A8H7W225), INT48_006607 (A0A8H7W261)
